Organism: Oryza brachyantha
Source: MapMan bin assignment (PLAZA 5.0)

Genes assigned to this bin (1):
- LOC102702939 (SWR1-complex protein 4)

MapMan bin: Chromatin organisation > nucleosome remodeling > SWR1 chromatin remodeling complex > SWR1/NuA4-complexes shared module > recruitment factor component SWC4
Identifier: 12.4.4.7.3
Parent bin: Chromatin organisation > nucleosome remodeling > SWR1 chromatin remodeling complex > SWR1/NuA4-complexes shared module
